EMBL GEMs Niabella ginsenosidivorans BS26: Lysine metabolism
Organism: Niabella ginsenosidivorans BS26
16 reactions and 9 genes.
The model file names no subsystems; reactions are grouped by the subsystem or pathway that their identifiers have in BiGG, VMH, KEGG or MetaCyc, so a group may be only a fragment of its pathway.

reaction | equation | compartment | EC | gene rule | PMID
Lysine oxygenase | L-Lysine + O2 => CO2 + H+ + H2O + 5-Aminopentanamide | cytosol | 1.13.12.2 | - | -
APENTAMAH | H2O + 5-Aminopentanamide => 5-Aminopentanoate + Ammonia | cytosol | 3.5.1.30 | WP_067760163.1 | -
5-aminopentanoate:2-oxoglutarate aminotransferase | 2-Oxoglutarate + 5-Aminopentanoate <=> L-Glutamate + 5-Oxopentanoate | cytosol | 2.6.1.48 | - | -
2 aminoadipate transaminase | L-Glutamate + 2 Oxoadipate <=> 2-Oxoglutarate + L 2 Aminoadipate | cytosol | 2.6.1.39 | - | -
Glutarate-semialdehyde:NAD+ oxidoreductase | H2O + NAD+ + 5-Oxopentanoate => 2 H+ + NADH + Glutarate | cytosol | 1.2.1.20 | WP_067753160.1 or WP_067757208.1 | -
Glutaryl-CoA synthetase | ATP + CoA + Glutarate => ADP + Phosphate + Glutaryl-CoA | cytosol | 6.2.1.6 | WP_067751063.1 | -
Glutaryl-CoA dehydrogenase (citosol) | FAD + H+ + Glutaryl-CoA => Crotonoyl-CoA + CO2 + FADH2 | cytosol | 1.3.99.7 | WP_084490390.1 | -
Lysine racemase | L-Lysine <=> D-Lysine | cytosol | 5.1.1.9 | - | -
D Lysinepyruvate aminotransferase | Pyruvate + D-Lysine <=> D-Alanine + 6-Amino-2-oxohexanoate | cytosol | - | - | -
PPD2CSPp spontaneous cyclization reaction | 6-Amino-2-oxohexanoate <=> H2O + Delta1-Piperideine-2-carboxylate | cytosol | - | - | -
L PipecolateNADP 2 oxidoreductase | H+ + NADPH + Delta1-Piperideine-2-carboxylate => NADP+ + L-Pipecolate | cytosol | 1.5.1.21 | - | -
L Pipecolateoxygen 1 6 oxidoreductase | O2 + L-Pipecolate => H+ + Hydrogen peroxide + 2,3,4,5-Tetrahydropyridine-2-carboxylate | cytosol | 1.5.3.7 | WP_067757169.1 | -
AAPSAS | H+ + H2O + 2,3,4,5-Tetrahydropyridine-2-carboxylate <=> L 2 Aminoadipate 6 semialdehyde | cytosol | 1.2.1.31, 1.4.1.18 | - | -
L-aminoadipate-semialdehyde dehydrogenase (NADH) | H2O + NAD+ + L 2 Aminoadipate 6 semialdehyde => 2 H+ + NADH + L 2 Aminoadipate | cytosol | 1.2.1.31 | WP_067754931.1 | -
2 Oxoadipatelipoamde 2 oxidoreductase decarboxylating and acceptor succinylating | H+ + 2 Oxoadipate + Lipoamide => CO2 + S-Glutaryldihydrolipoamide | cytosol | 1.2.4.2 | WP_067752989.1 | -
Glutaryl CoAdihydrolipoamide S succinyltransferase | CoA + S-Glutaryldihydrolipoamide => Dihydrolipoamide + Glutaryl-CoA | cytosol | 2.3.1.61 | WP_067752983.1 | -